A KEGG organism pathway
Organism: Desulfatibacillum aliphaticivorans (Prokaryotes > Bacteria > Thermodesulfobacteriota > Desulfatibacillum)
Projected from a reference pathway through KEGG orthologs, so not all of it need apply to this organism.

Reaction sequence 1:
(1) Pyruvate => (S)-2-Acetolactate. (S)-2-Acetolactate + CO2 <=> 2 Pyruvate (R00226, EC 2.2.1.6). Catalysed by acetolactate synthase I/II/III large subunit: Dalk_0560, Dalk_2498, Dalk_2499; acetolactate synthase I/III small subunit: Dalk_0561.
(2) (S)-2-Acetolactate <=> 3-Hydroxy-3-methyl-2-oxobutanoic acid (R05071, EC 1.1.1.86). Catalysed by ketol-acid reductoisomerase: Dalk_0563.
(3) 3-Hydroxy-3-methyl-2-oxobutanoic acid <=> (R)-2,3-Dihydroxy-3-methylbutanoate. (R)-2,3-Dihydroxy-3-methylbutanoate + NADP+ <=> 3-Hydroxy-3-methyl-2-oxobutanoic acid + NADPH + H+ (R04440, EC 1.1.1.86). Catalysed by ketol-acid reductoisomerase: Dalk_0563.
Alternative to steps 2-3: (S)-2-Acetolactate => (R)-2,3-Dihydroxy-3-methylbutanoate. (R)-2,3-Dihydroxy-3-methylbutanoate + NADP+ <=> (S)-2-Acetolactate + NADPH + H+ (R04439, EC 1.1.1.86). Catalysed by ketol-acid reductoisomerase: Dalk_0563.
(4) (R)-2,3-Dihydroxy-3-methylbutanoate => 3-Methyl-2-oxobutanoic acid. (R)-2,3-Dihydroxy-3-methylbutanoate <=> 3-Methyl-2-oxobutanoic acid + H2O (R04441, EC 4.2.1.9). Catalysed by dihydroxy-acid dehydratase: Dalk_0559, Dalk_1825.
(5) 3-Methyl-2-oxobutanoic acid => L-Valine. L-Valine + 2-Oxoglutarate <=> 3-Methyl-2-oxobutanoic acid + L-Glutamate (R01214, EC 2.6.1.42). Catalysed by branched-chain amino acid aminotransferase: Dalk_0389.
(6) New starting compound: 2-Oxobutanoate => (S)-2-Aceto-2-hydroxybutanoate. Pyruvate + 2-Oxobutanoate <=> (S)-2-Aceto-2-hydroxybutanoate + CO2 (R08648, EC 2.2.1.6). Catalysed by acetolactate synthase I/II/III large subunit: Dalk_0560, Dalk_2498, Dalk_2499; acetolactate synthase I/III small subunit: Dalk_0561.
(7) (S)-2-Aceto-2-hydroxybutanoate <=> (R)-3-Hydroxy-3-methyl-2-oxopentanoate (R05069, EC 1.1.1.86). Catalysed by ketol-acid reductoisomerase: Dalk_0563.
(8) (R)-3-Hydroxy-3-methyl-2-oxopentanoate <=> (R)-2,3-Dihydroxy-3-methylpentanoate. (R)-2,3-Dihydroxy-3-methylpentanoate + NADP+ <=> (R)-3-Hydroxy-3-methyl-2-oxopentanoate + NADPH + H+ (R05068, EC 1.1.1.86). Catalysed by ketol-acid reductoisomerase: Dalk_0563.
(9) (R)-2,3-Dihydroxy-3-methylpentanoate => (S)-3-Methyl-2-oxopentanoic acid. (R)-2,3-Dihydroxy-3-methylpentanoate <=> (S)-3-Methyl-2-oxopentanoic acid + H2O (R05070, EC 4.2.1.9). Catalysed by dihydroxy-acid dehydratase: Dalk_0559, Dalk_1825.
(10) (S)-3-Methyl-2-oxopentanoic acid => L-Isoleucine. L-Isoleucine + 2-Oxoglutarate <=> (S)-3-Methyl-2-oxopentanoic acid + L-Glutamate (R02199, EC 2.6.1.42). Catalysed by branched-chain amino acid aminotransferase: Dalk_0389.

Reaction sequence 2:
(1) 3-Methyl-2-oxobutanoic acid + Acetyl-CoA => alpha-Isopropylmalate. alpha-Isopropylmalate + CoA <=> Acetyl-CoA + 3-Methyl-2-oxobutanoic acid + H2O (R01213, EC 2.3.3.13). Catalysed by 2-isopropylmalate synthase: Dalk_0564, Dalk_0565.
(2) alpha-Isopropylmalate <=> (2R,3S)-3-Isopropylmalate. alpha-Isopropylmalate <=> 2-Isopropylmaleate + H2O (R03968, EC 4.2.1.33). Catalysed by 3-isopropylmalate/(R)-2-methylmalate dehydratase large subunit: Dalk_0181; 3-isopropylmalate/(R)-2-methylmalate dehydratase small subunit: Dalk_0180. Then: (2R,3S)-3-Isopropylmalate <=> 2-Isopropylmaleate + H2O (R04001, EC 4.2.1.33). Catalysed by 3-isopropylmalate/(R)-2-methylmalate dehydratase large subunit: Dalk_0181; 3-isopropylmalate/(R)-2-methylmalate dehydratase small subunit: Dalk_0180.
(3) (2R,3S)-3-Isopropylmalate => 4-Methyl-2-oxopentanoate. (2R,3S)-3-Isopropylmalate + NAD+ <=> (2S)-2-Isopropyl-3-oxosuccinate + NADH + H+ (R04426, EC 1.1.1.85). Catalysed by 3-isopropylmalate dehydrogenase: Dalk_1240. Then: 4-Methyl-2-oxopentanoate + CO2 <=> (2S)-2-Isopropyl-3-oxosuccinate (R01652). Non-enzymatic.

Reaction sequence 3 (genes listed for only part of it):
(1) Pyruvate => (R)-2-Methylmalate. Reaction R07399. No gene is listed for this step.
(2) (R)-2-Methylmalate => 2-Methylmaleate. (R)-2-Methylmalate <=> 2-Methylmaleate + H2O (R03896, EC 4.2.1.35). Catalysed by 3-isopropylmalate/(R)-2-methylmalate dehydratase large subunit: Dalk_0181; 3-isopropylmalate/(R)-2-methylmalate dehydratase small subunit: Dalk_0180.
(3) 2-Methylmaleate => D-erythro-3-Methylmalate. 2-Methylmaleate + H2O <=> D-erythro-3-Methylmalate (R03898, EC 4.2.1.35). Catalysed by 3-isopropylmalate/(R)-2-methylmalate dehydratase large subunit: Dalk_0181; 3-isopropylmalate/(R)-2-methylmalate dehydratase small subunit: Dalk_0180.
(4) D-erythro-3-Methylmalate => 2-Oxobutanoate. 2-Oxobutanoate + CO2 + NADH + H+ <=> D-erythro-3-Methylmalate + NAD+ (R00994, EC 1.1.1.85). Catalysed by 3-isopropylmalate dehydrogenase: Dalk_1240.

Further reactions:
L-Threonine => 2-Oxobutanoate. L-Threonine <=> 2-Oxobutanoate + Ammonia (R00996, EC 4.3.1.19). Catalysed by L-serine/L-threonine ammonia-lyase: Dalk_5210.
L-Leucine <=> 4-Methyl-2-oxopentanoate. L-Leucine + 2-Oxoglutarate <=> 4-Methyl-2-oxopentanoate + L-Glutamate (R01090, EC 2.6.1.42). Catalysed by branched-chain amino acid aminotransferase: Dalk_0389.

The pathway described above: Valine, leucine and isoleucine biosynthesis - Desulfatibacillum aliphaticivorans
KEGG pathway dal00290
Class: Metabolism > Amino acid metabolism

Modules complete in this genome:
Valine/isoleucine biosynthesis, pyruvate => valine / 2-oxobutanoate => isoleucine (M00019)
Isoleucine biosynthesis, threonine => 2-oxobutanoate => isoleucine (M00570)
Leucine biosynthesis, 2-oxoisovalerate => 2-oxoisocaproate (M00432)
